Cell wall organisation > cell wall proteins > hydroxyproline-rich glycoprotein activities > extensin activities
Chlamydomonas reinhardtii, MapMan bin assignment (PLAZA 5.0)

Identifier: 21.4.1.3
Parent bin: Cell wall organisation > cell wall proteins > hydroxyproline-rich glycoprotein activities
Child terms with annotated genes: Cell wall organisation > cell wall proteins > hydroxyproline-rich glycoprotein activities > extensin activities > extensin glycosylation (7)

Cell wall organisation > cell wall proteins > hydroxyproline-rich glycoprotein activities > extensin activities > extensin glycosylation (7):
CHLRE_14g629000v5, CHLRE_13g568200v5, CHLRE_06g288500v5, CHLRE_07g332500v5, CHLRE_02g111000v5, CHLRE_12g520450v5, CHLRE_11g480851v5
